Organism: Quercus lobata
Source: MapMan bin assignment (PLAZA 5.0)

Alpha-type components (9):
- LOC115983161 (proteasome subunit alpha type-2-B)
- LOC115968963 (proteasome subunit alpha type-5)
- LOC115968496 (proteasome subunit alpha type-7-like)
- LOC115976354 (proteasome subunit alpha type-4-like)
- PAD2 (proteasome alpha subunit D2)
- PAG1 (20S proteasome alpha subunit G1)
- LOC115978800 (proteasome subunit alpha type-4)
- LOC115974370 (proteasome subunit alpha type-1-B-like)
- LOC115992417 (proteasome subunit alpha type-6)

Beta-type components (12):
- LOC115960497 (proteasome subunit beta type-3-A)
- LOC115976550 (proteasome subunit beta type-7-B)
- LOC115979502 (proteasome subunit beta type-7-A-like)
- LOC115987849 (proteasome subunit beta type-5)
- PBF1 (N-terminal nucleophile aminohydrolases (Ntn hydrolases) superfamily protein)
- QL01p023309
- QL03p056432
- QL05p055614
- QL07p045225
- QL10p007555
- QL10p046424
- QL12p025844

MapMan bin: Protein homeostasis > ubiquitin-proteasome system > 26S proteasome > 20S core particle
Identifier: 19.2.5.1
Parent bin: Protein homeostasis > ubiquitin-proteasome system > 26S proteasome
Child terms with annotated genes: Protein homeostasis > ubiquitin-proteasome system > 26S proteasome > 20S core particle > alpha-type components (9); Protein homeostasis > ubiquitin-proteasome system > 26S proteasome > 20S core particle > beta-type components (12)
